# Protein modification > protein folding and quality control > NAC ribosome-associated chaperone complex > alpha subunit

Organism: Cyanidioschyzon merolae
Source: MapMan bin assignment (Mercator4 X4, Ensembl Plants 39)

Genes assigned to this bin (1):
- CYME_CMT271C (similar to nascent-polypeptide-associated complex alpha polypeptide)

Identifier: 18.13.3.1
Parent bin: Protein modification > protein folding and quality control > NAC ribosome-associated chaperone complex
